Organism: Lactuca sativa
Source: MapMan bin assignment (PLAZA 5.0)

Genes assigned to this bin (1):
- Lsat_1_v5_gn_1_24401

MapMan bin: Phytohormone action > strigolactone > perception and signal transduction > receptor protein (D14)
Identifier: 11.9.2.1
Parent bin: Phytohormone action > strigolactone > perception and signal transduction
